A KEGG organism pathway
Organism: Mesoplasma syrphidae (Prokaryotes > Bacteria > Mycoplasmatota > Mesoplasma)
Genes are placed on KEGG's reference pathway by orthology. The organism may not use every step.
Only part of this genome's gene assignments is listed here.

Reactions:
- 5-Amino-6-(5'-phospho-D-ribitylamino)uracil => 5-Amino-6-(1-D-ribitylamino)uracil. 5-Amino-6-(5'-phospho-D-ribitylamino)uracil + H2O <=> 5-Amino-6-(1-D-ribitylamino)uracil + Orthophosphate (R07280, EC 3.1.3.104). Catalysed by 5-amino-6-(5-phospho-D-ribitylamino)uracil phosphatase: CXP39_00550, CXP39_03120, CXP39_03260.
- Riboflavin => FMN. ATP + Riboflavin <=> ADP + FMN (R00549, EC 2.7.1.26). Catalysed by riboflavin kinase / FMN adenylyltransferase: CXP39_01725, CXP39_02095.
- FMN => FAD. ATP + FMN <=> Diphosphate + FAD (R00161, EC 2.7.7.2). Catalysed by riboflavin kinase / FMN adenylyltransferase: CXP39_01725, CXP39_02095.

Name of this pathway: Riboflavin metabolism - Mesoplasma syrphidae
KEGG pathway msyr00740
Class: Metabolism > Metabolism of cofactors and vitamins
